LPS lipid A biosynthesis in Stieleria marina

Class: Bacterial outer membrane biogenesis. Proteins placed by automatic annotation (unreviewed entries).

Member: UDP-3-O-(3-hydroxymyristoyl)glucosamine N-acyltransferase (EC 2.3.1.191). Genes: lpxD (K239x_56750, A0A517P2P8)
  a UDP-3-O-[(3R)-3-hydroxyacyl]-alpha-D-glucosamine + a (3R)-hydroxyacyl-[ACP] = a UDP-2-N,3-O-bis[(3R)-3-hydroxyacyl]-alpha-D-glucosamine + holo-[ACP] + H(+) [RHEA:53836]
